# Galactose metabolism - Kerstersia gyiorum
KEGG pathway kgy00052
Organism: Kerstersia gyiorum (Prokaryotes > Bacteria > Betaproteobacteria > Kerstersia)
Projected from a reference pathway through KEGG orthologs, so not all of it need apply to this organism.
Class: Metabolism > Carbohydrate metabolism

Galactonate degradation, De Ley-Doudoroff pathway, galactonate => glycerate-3P (module M00552, complete in this genome):
(1) D-Galactonate => 2-Dehydro-3-deoxy-D-galactonate. D-Galactonate <=> 2-Dehydro-3-deoxy-D-galactonate + H2O (R03033, EC 4.2.1.6). Catalysed by galactonate dehydratase: EHF36_01605, EHF36_13585.
(2) 2-Dehydro-3-deoxy-D-galactonate => 2-Dehydro-3-deoxy-6-phospho-D-galactonate. ATP + 2-Dehydro-3-deoxy-D-galactonate <=> ADP + 2-Dehydro-3-deoxy-6-phospho-D-galactonate (R03387, EC 2.7.1.58). Catalysed by 2-dehydro-3-deoxygalactonokinase: EHF36_01595.
(3) 2-Dehydro-3-deoxy-6-phospho-D-galactonate => D-Glyceraldehyde 3-phosphate. 2-Dehydro-3-deoxy-6-phospho-D-galactonate <=> Pyruvate + D-Glyceraldehyde 3-phosphate (R01064, EC 4.1.2.21). Catalysed by 2-dehydro-3-deoxyphosphogalactonate aldolase: EHF36_01600.
(4) D-Glyceraldehyde 3-phosphate => 3-Phospho-D-glyceroyl phosphate. D-Glyceraldehyde 3-phosphate + Orthophosphate + NAD+ <=> 3-Phospho-D-glyceroyl phosphate + NADH + H+ (R01061, EC 1.2.1.12). Catalysed by glyceraldehyde 3-phosphate dehydrogenase (phosphorylating): gap (EHF36_02680).
(5) 3-Phospho-D-glyceroyl phosphate => 3-Phospho-D-glycerate. ATP + 3-Phospho-D-glycerate <=> ADP + 3-Phospho-D-glyceroyl phosphate (R01512, EC 2.7.2.3). Catalysed by phosphoglycerate kinase: pgk (EHF36_02685).

Galactose degradation, Leloir pathway, galactose => alpha-D-glucose-1P (module M00632, partly present):
(1) D-Galactose <=> alpha-D-Galactose (R10619, EC 5.1.3.3). Catalysed by aldose 1-epimerase: EHF36_13600.
(2) alpha-D-Galactose => alpha-D-Galactose 1-phosphate. Reaction R01092. No gene is listed for this step.
(3) alpha-D-Galactose 1-phosphate + UDP-glucose <=> UDP-alpha-D-galactose + D-Glucose 1-phosphate. Reaction R00955. No gene is listed for this step.
(4) UDP-alpha-D-galactose <=> UDP-glucose. UDP-glucose <=> UDP-alpha-D-galactose (R00291, EC 5.1.3.2). Catalysed by UDP-glucose 4-epimerase: EHF36_16090.

Further reactions:
* D-Glucose 1-phosphate <=> UDP-glucose. UTP + D-Glucose 1-phosphate <=> Diphosphate + UDP-glucose (R00289, EC 2.7.7.9). Catalysed by UTP--glucose-1-phosphate uridylyltransferase: galU (EHF36_09360).
* D-Glucose 1-phosphate <=> alpha-D-Glucose 6-phosphate (R00959, EC 5.4.2.2). Catalysed by phosphomannomutase / phosphoglucomutase: EHF36_03110.

Modules complete in this genome:
* Galactonate degradation, De Ley-Doudoroff pathway, galactonate => glycerate-3P (M00552)
